Gluconeogenesis in Methanosarcina vacuolata Z-761

Class: Carbohydrate biosynthesis. Proteins placed by automatic annotation (unreviewed entries).

Member: pyruvate, water dikinase (EC 2.7.9.2). Genes: MSVAZ_2362 (A0A0E3LHP5)
  pyruvate + ATP + H2O = phosphoenolpyruvate + AMP + phosphate + 2 H(+) [RHEA:11364]
Member: triose-phosphate isomerase (EC 5.3.1.1). Genes: tpiA (MSVAZ_0075, A0A0E3Q1M0)
  D-glyceraldehyde 3-phosphate = dihydroxyacetone phosphate [RHEA:18585]
